# RNA processing > RNA 3'-end processing > mRNA polyadenylation > Cleavage Factor II (CF-IIm) complex > component Clp1

Organism: Gossypium hirsutum
Source: MapMan bin assignment (PLAZA 5.0)

Genes assigned to this bin (2):
- Gohir.A05G364100
- Gohir.D04G050600

Identifier: 16.3.1.5.1
Parent bin: RNA processing > RNA 3'-end processing > mRNA polyadenylation > Cleavage Factor II (CF-IIm) complex
